Glycine, serine, alanine, and threonine metabolism in Bacillus atrophaeus Detrick 3
Subsystem of AGORA2 Bacillus atrophaeus Detrick 3, a genome-scale metabolic model of Bacillus atrophaeus Detrick 3, version 2.01. It holds 26 reactions and 35 genes.

- 3,4-Dihydroxypyridine + O-Acetyl-L-serine ⇌ 3-(3,4-Dihydroxypyridin-1-yl)-L-alanine + Acetate + 2 proton in the cytosol. O3-Acetyl-L-serine acetate-lyase (adding 3,4-dihydroxypyridin-1-yl), encoded by BATRDET3_RS10290.
- L-aspartate + ATP → 4-Phospho-L-aspartate + ADP in the cytosol. aspartate kinase, irreversible, encoded by 720558.3.1360.peg or 720558.3.2783.peg or 720558.3.3111.peg.
- L-Aspartate 4-semialdehyde + Nicotinamide adenine dinucleotide phosphate + hydrogenphosphate ⇌ 4-Phospho-L-aspartate + proton + Nicotinamide adenine dinucleotide phosphate - reduced in the cytosol. aspartate-semialdehyde dehydrogenase (EC 1.2.1.11), encoded by 720558.3.3112_2.peg. MetaNetX MNXR832.
- Choline + Nicotinamide adenine dinucleotide → betaine aldehyde + proton + Nicotinamide adenine dinucleotide - reduced in the cytosol. choline dehydrogenase (EC 1.1.1.-, 1.1.1.1), encoded by BATRDET3_RS20290 or WP_003327219.1 or WP_003327930.1 or WP_003327856.1 or WP_003326009.1. Rhea 33054; KEGG R08557; MetaNetX MNXR96697.
- betaine aldehyde + Water + Nicotinamide adenine dinucleotide → glycine betaine + 2 proton + Nicotinamide adenine dinucleotide - reduced in the cytosol. betaine-aldehyde dehydrogenase (EC 1.2.1.8), encoded by BATRDET3_RS09720. Rhea 15308; KEGG R02565; MetaNetX MNXR96237.
- betaine aldehyde + Water + Nicotinamide adenine dinucleotide phosphate → glycine betaine + 2 proton + Nicotinamide adenine dinucleotide phosphate - reduced in the cytosol. betaine-aldehyde dehydrogenase (EC 1.2.1.8), encoded by BATRDET3_RS09720. Rhea 30070; KEGG R02566; MetaNetX MNXR96238.
- L-homoserine + Nicotinamide adenine dinucleotide ⇌ L-Aspartate 4-semialdehyde + proton + Nicotinamide adenine dinucleotide - reduced in the cytosol. homoserine dehydrogenase (NADH) (EC 1.1.1.3), encoded by 720558.3.1651.peg. MetaNetX MNXR3044.
- L-homoserine + Nicotinamide adenine dinucleotide phosphate ⇌ L-Aspartate 4-semialdehyde + proton + Nicotinamide adenine dinucleotide phosphate - reduced in the cytosol. homoserine dehydrogenase (NADPH) (EC 1.1.1.3), encoded by 720558.3.1651.peg. MetaNetX MNXR3045.
- ATP + L-homoserine → ADP + proton + O-phosphonato-L-homoserine(2-) in the cytosol. homoserine kinase (EC 2.7.1.39), encoded by 720558.3.1653_6.peg or 720558.3.4059_6.peg. Rhea 13988; KEGG R01771; MetaNetX MNXR100737.
- Water + O-phosphonato-L-homoserine(2-) → hydrogenphosphate + L-threonine in the cytosol. Threonine Synthase (EC 4.2.3.1), encoded by 720558.3.1652.peg or 720558.3.4278.peg. KEGG R01466; MetaNetX MNXR104846.
- Nicotinamide adenine dinucleotide + L-threonine → L-2-amino-3-oxobutanoic acid + proton + Nicotinamide adenine dinucleotide - reduced in the cytosol. L-threonine dehydrogenase (EC 1.1.1.103), encoded by 720558.3.3086.peg. MetaNetX MNXR69968.
- Acetyl-CoA + Glycine ⇌ L-2-amino-3-oxobutanoic acid + Coenzyme A in the cytosol. glycine C-acetyltransferase (EC 2.3.1.29), encoded by 720558.3.3085_4.peg. MetaNetX MNXR69171.
- L-threonine → 2-Oxobutanoate + Ammonium in the cytosol. L-Threonine Deaminase (EC 4.3.1.19), encoded by 720558.3.789_3.peg. KEGG R00996; MetaNetX MNXR104714.
- 3-Phospho-D-glycerate + Nicotinamide adenine dinucleotide ⇌ 3-phosphonatooxypyruvate(3-) + proton + Nicotinamide adenine dinucleotide - reduced in the cytosol. 3-Phospho-D-glycerateNAD+ 2-oxidoreductase (EC 1.1.1.95), encoded by 720558.3.292.peg. MetaNetX MNXR4184.
- 3-phosphonatooxypyruvate(3-) + L-glutamate → 2-Oxoglutarate + O-Phospho-L-serine in the cytosol. Phosphoserine Transaminase (EC 2.6.1.52), encoded by 720558.3.3837_2.peg. Rhea 14332; KEGG R04173; MetaNetX MNXR103225.
- Water + O-Phospho-L-serine → hydrogenphosphate + L-serine in the cytosol. Phosphoserine Phosphatase (L-Serine) (EC 3.1.3.3), encoded by 720558.3.139_10.peg. Rhea 21211; KEGG R00582; MetaNetX MNXR103260.
- Hydrogen sulfide + L-serine → L-cysteine + Water in the cytosol. L-Serine hydro-lyase (adding homocysteine), encoded by BATRDET3_RS03335. MetaNetX MNXR35532.
- L-serine + 5,6,7,8-Tetrahydrofolate → Glycine + Water + 5,10-Methylenetetrahydrofolate in the cytosol. glycine hydroxymethyltransferase, encoded by 720558.3.2203.peg.
- Glycine + proton + Lipoylprotein → S-Aminomethyldihydrolipoylprotein + Carbon dioxide in the cytosol. glycine-cleavage complex (EC 1.4.4.2), encoded by BATRDET3_RS02605 or BATRDET3_RS02610. MetaNetX MNXR55549.
- S-Aminomethyldihydrolipoylprotein + 5,6,7,8-Tetrahydrofolate → Dihydrolipolprotein + 5,10-Methylenetetrahydrofolate + Ammonium in the cytosol. glycine cleavage complex (EC 2.1.2.10), encoded by (BATRDET3_RS07580 and BATRDET3_RS02615) or (WP_003328465.1 or BATRDET3_RS19085). MetaNetX MNXR82977.
- Dihydrolipolprotein + Nicotinamide adenine dinucleotide → proton + Lipoylprotein + Nicotinamide adenine dinucleotide - reduced in the cytosol. glycine-cleavage complex (EC 1.8.1.4), encoded by (BATRDET3_RS07580 and unknown gene) or (BATRDET3_RS02605 and BATRDET3_RS07580 and BATRDET3_RS02610). MetaNetX MNXR2572.
- Pyruvate + L-serine ⇌ L-alanine + 3-hydroxypyruvate in the cytosol. serine-pyruvate aminotransferase (EC 2.6.1.51), encoded by BATRDET3_RS07715 and BATRDET3_RS07715. KEGG R00585; MetaNetX MNXR104504.
- proton + 3-hydroxypyruvate + Nicotinamide adenine dinucleotide - reduced ⇌ D-glycerate + Nicotinamide adenine dinucleotide in the cytosol. glycerate dehydrogenase (EC 1.1.1.29), encoded by (BATRDET3_RS04430 or BATRDET3_RS05710) or BATRDET3_RS05710 or (BATRDET3_RS04430 or BATRDET3_RS05710). MetaNetX MNXR2769.
- proton + 3-hydroxypyruvate + Nicotinamide adenine dinucleotide phosphate - reduced ⇌ D-glycerate + Nicotinamide adenine dinucleotide phosphate in the cytosol. Glycerate dehydrogenase (NADP) (EC 1.1.1.79, 1.1.1.81), encoded by (BATRDET3_RS05710 or BATRDET3_RS04430) or (BATRDET3_RS04430 or BATRDET3_RS05710). MetaNetX MNXR3016.
- Water + D-O-Phosphoserine → hydrogenphosphate + D-serine in the cytosol. phosphoserine phosphatase (d_Serine) (EC 3.1.3.3), encoded by BATRDET3_RS00730. MetaNetX MNXR4485.
- D-serine → Ammonium + Pyruvate in the cytosol. d_Serine deaminase (EC 4.3.1.18), encoded by BATRDET3_RS02210. MetaNetX MNXR84189.

Genes: BATRDET3_RS10290, 720558.3.3112_2.peg, 720558.3.1360.peg, 720558.3.2783.peg, 720558.3.3111.peg, BATRDET3_RS09720, BATRDET3_RS20290, WP_003327219.1, WP_003327930.1, WP_003327856.1, WP_003326009.1, BATRDET3_RS03335, BATRDET3_RS02605, BATRDET3_RS02610, BATRDET3_RS07580, BATRDET3_RS02615, WP_003328465.1, BATRDET3_RS19085, 720558.3.2203.peg, 720558.3.3085_4.peg, BATRDET3_RS04430, BATRDET3_RS05710, 720558.3.1651.peg, 720558.3.1653_6.peg, 720558.3.4059_6.peg, 720558.3.292.peg, 720558.3.3837_2.peg, BATRDET3_RS00730, 720558.3.139_10.peg, BATRDET3_RS02210, BATRDET3_RS07715, 720558.3.3086.peg, 720558.3.789_3.peg, 720558.3.1652.peg, 720558.3.4278.peg